A KEGG organism pathway
Organism: Streptomyces fodineus (Prokaryotes > Bacteria > Actinomycetota > Streptomyces)
Projected from a reference pathway through KEGG orthologs, so not all of it need apply to this organism.

Genes
- BFF78_17400: preprotein translocase subunit SecY [K03076]
- BFF78_17595: preprotein translocase subunit SecE [K03073]
- BFF78_31550: preprotein translocase subunit SecG [K03075]
- BFF78_34000: protein-export membrane protein SecD [K03072]
- BFF78_34005: protein-export membrane protein SecF [K03074]
- BFF78_33995: preprotein translocase subunit YajC [K03210]
- BFF78_21245: membrane protein insertase YidC [K03217]
- BFF78_26150: hypothetical protein [K03217]
- BFF78_25470: preprotein translocase subunit SecA [K03070; EC 7.4.2.8]
- BFF78_13065: signal recognition particle protein [K03106; EC 3.6.5.4]
- ffs (BFF78_22235): signal recognition particle sRNA small type [K01983]
- BFF78_13095: signal recognition particle-docking protein FtsY [K03110]
- BFF78_30525: hypothetical protein [K01551; EC 7.3.2.7, 7.3.-.-]
- BFF78_20460: hypothetical protein [K03116]
- BFF78_33365: preprotein translocase subunit TatA [K03116]
- BFF78_07720: preprotein translocase [K03117]
- BFF78_15230: preprotein translocase [K03117]
- BFF78_33370: twin arginine-targeting protein translocase TatC [K03118]
- BFF78_13000: signal peptidase I [K03100; EC 3.4.21.89]
- BFF78_13010: signal peptidase I [K03100; EC 3.4.21.89]
- BFF78_13015: signal peptidase I [K03100; EC 3.4.21.89]
- BFF78_13020: signal peptidase I [K03100; EC 3.4.21.89]
- BFF78_30805: signal peptidase II [K03101; EC 3.4.23.36]

This pathway is Protein export - Streptomyces fodineus.
KEGG pathway spun03060
Class: Genetic Information Processing > Folding, sorting and degradation

The protein export is the active transport of proteins from the cytoplasm to the exterior of the cell, or to the periplasmic compartment in Gram-negative bacteria. The sec dependent pathway is the general protein export system that transports newly synthesized proteins into or across the cell membrane. The translocation channel is formed from a conserved trimeric membrane protein complex, called the Sec61/SecY complex. The twin-arginine translocation (Tat) pathway is another protein transport system that transports folded proteins in bacteria, archaea, and chloroplasts. Many Tat systems comprise three functionally different membrane proteins, TatA, TatB, and TatC, but TatA and TatE seem to have overlapping functions, with TatA having by far the more important role.
